EMBL GEMs Salinisphaera hydrothermalis C41B8: Reactions with no subsystem
Organism: Salinisphaera hydrothermalis C41B8
18 reactions and 14 genes.

1. L-alanine dehydrogenase, EC 1.4.1.1
   H+ + NADH + Ammonium + Pyruvate => L-Alanine + H2O + NAD+  (cytosol)
   Genes: WP_037335923.1

2. Biomass reaction
   0.000215957 10-Formyltetrahydrofolate + 0.497466 L-Alanine + 0.000215957 S-Adenosyl-L-methionine + 0.286451 L-Arginine + 0.233442 L-Asparagine + 0.233442 L-Aspartate + 52.4155 ATP + 0.00504062 Calcium + 0.00504062 Chloride + 0.000557809 CoA + 9.68419e-05 Co2+ + 0.129292 CTP + 0.000686609 Cu2+ + 0.0886878 L-Cysteine + 0.0253397 DATP + 0.0261638 DCTP + 0.0261638 DGTP + 0.0253397 DTTP + 0.000215957 FAD + 0.00650293 Fe2+ + 0.00756142 Fe3+ + 0.254849 L-Glutamine + 0.254849 L-Glutamate + 0.59329 Glycine + 0.208303 GTP + 47.0666 H2O + 0.0917461 L-Histidine + 0.281354 L-Isoleucine + 0.189029 Potassium + 0.436303 L-Leucine + 0.332324 L-Lysine + 0.148832 L-Methionine + 0.00840103 Magnesium + 0.000215957 5,10-Methylenetetrahydrofolate + 0.000669178 Mn2+ + 9.68419e-05 Menaquinol 8 + 0.00177318 NAD+ + 0.000432883 NADP+ + 0.179414 L-Phenylalanine + 0.214074 L-Proline + 0.000215957 Pyridoxal 5'-phosphate + 0.000215957 Riboflavin + 0.208977 L-Serine + 0.004201 Sulfate + 0.000215957 5,6,7,8-Tetrahydrofolate + 0.000215957 Thiamine diphosphate + 0.245675 L-Threonine + 0.0550478 L-Tryptophan + 0.133541 L-Tyrosine + 0.0968419 Undecaprenyl-diphospho-N-acetylmuramoyl-(N-acetylglucosamine)-L-ala-D-glu-meso-2,6-diaminopimeloyl-D-ala-D-ala + 0.139553 UTP + 0.409798 L-Valine + 0.000330231 Zinc => 52.2462 ADP + 52.2462 H+ + 52.242 Phosphate + 0.749462 Diphosphate  (cytosol)

3. Alcohol dehydrogenase (ethanol, NADP), EC 1.1.1.71
   Acetaldehyde + H+ + NADPH => Ethanol + NADP+  (cytosol)
   Genes: WP_037339159.1

4. Alcohol dehydrogenase (propanol), EC 1.1.1.202
   NAD+ + 1-Propanol <=> H+ + NADH + Propanal  (cytosol)
   Genes: WP_037333872.1

5. CYSS2, EC 2.5.1.47
   O-Acetyl-L-serine + Thiosulfate => Acetate + S-Sulfo-L-cysteine  (cytosol)
   Genes: WP_037338789.1

6. Glutaredoxin reductase, EC 1.8.4.2
   Glutaredoxin (oxidized) + 2 Reduced glutathione => Glutaredoxin (reduced) + Oxidized glutathione  (cytosol)
   Genes: WP_084188929.1

7. Glutathione peroxidase
   Oxidized glutathione + 2 H2O <=> 2 Reduced glutathione + Hydrogen peroxide  (extracellular space)
   Genes: WP_037339175.1

8. Acetohydroxy acid isomeroreductase, EC 1.1.1.86
   (S)-2-Acetolactate + H+ + NADPH => (R)-2,3-Dihydroxy-3-methylbutanoate + NADP+  (cytosol)
   Genes: WP_084188731.1

9. 3-ketoacyl-CoA thiolase, EC 2.3.1.9
   3-Oxohexanoyl-CoA + CoA => Acetyl-CoA + Butanoyl-CoA  (cytosol)
   Genes: WP_037335286.1 or WP_037337402.1

10. Hydroxymethylglutaryl CoA synthase (ir), EC 2.3.3.10
   Acetoacetyl-CoA + Acetyl-CoA + H2O => CoA + H+ + Hydroxymethylglutaryl CoA  (cytosol)
   Genes: WP_084188889.1

11. Hydroxymethylglutaryl CoA reductase (ir), EC 1.1.1.34
   2 H+ + 2 NADPH + Hydroxymethylglutaryl CoA => CoA + 2 NADP+ + R Mevalonate  (cytosol)
   Genes: WP_037338317.1

12. 3-ketoacyl-CoA thiolase, EC 2.3.1.9
   3-Oxooctanoyl-CoA + CoA => Acetyl-CoA + Hexanoyl-CoA (n-C6:0CoA)  (cytosol)
   Genes: WP_037335286.1 or WP_037337402.1

13. 3-ketoacyl-CoA thiolase, EC 2.3.1.9
   3-Oxodecanoyl-CoA + CoA => Acetyl-CoA + Octanoyl-CoA (n-C8:0CoA)  (cytosol)
   Genes: WP_037335286.1 or WP_037337402.1

14. 3-ketoacyl-CoA thiolase, EC 2.3.1.9
   3-Oxododecanoyl-CoA + CoA => Acetyl-CoA + Decanoyl-CoA (n-C10:0CoA)  (cytosol)
   Genes: WP_037335286.1 or WP_037337402.1

15. 3-ketoacyl-CoA thiolase, EC 2.3.1.9
   3-Oxotetradecanoyl-CoA + CoA => Acetyl-CoA + Dodecanoyl-CoA (n-C12:0CoA)  (cytosol)
   Genes: WP_037335286.1 or WP_037337402.1

16. 3-ketoacyl-CoA thiolase, EC 2.3.1.9
   3-Oxohexadecanoyl-CoA + CoA => Acetyl-CoA + Tetradecanoyl-CoA (n-C14:0CoA)  (cytosol)
   Genes: WP_037335286.1 or WP_037337402.1

17. NADH oxidase, EC 1.6.3.3
   H+ + NADH + O2 => Hydrogen peroxide + NAD+  (cytosol)
   Genes: WP_037339933.1 and WP_084189065.1

18. Succinyldiaminopimelate transaminase, EC 2.6.1.17
   L-Glutamate + N-Succinyl-2-L-amino-6-oxoheptanedioate => 2-Oxoglutarate + N-Succinyl-LL-2,6-diaminoheptanedioate  (cytosol)
   Genes: WP_037337203.1